Tyrosine metabolism in Herpetosiphon aurantiacus (strain ATCC 23779 / DSM 785)
Subsystem of Path2Models BMID000000140310, a genome-scale metabolic model of Herpetosiphon aurantiacus (strain ATCC 23779 / DSM 785). It holds 11 reactions and 24 genes.
The model assigns no subsystems; reactions are grouped by the KEGG pathway of their KEGG reaction, so a group may be only a fragment of its pathway. Arrows are two-way because the pipeline did not curate directions.

1. Homogentisate:oxygen 1,2-oxidoreductase (decyclizing) (MNXR2959_i), EC 1.13.11.5
   H(+) + 4-maleylacetoacetate <-> homogentisate + dioxygen  (intracellular)
   Genes: Haur_2762 or MetaCyc_GHYA_2793_MONOMER
   KEGG R02519

2. 4-Hydroxyphenylpyruvate:oxygen oxidoreductase (hydroxylating,decarboxylating) (MNXR120_i), EC 1.13.11.27
   CO(2) + homogentisate <-> 3-(4-hydroxyphenyl)pyruvate + dioxygen  (intracellular)
   Genes: Haur_2764 or MetaCyc_GHYA_1917_MONOMER or MetaCyc_GHYA_2795_MONOMER
   KEGG R02521

3. L-tyrosine:2-oxoglutarate aminotransferase (MNXR32524_i), EC 2.6.1.1, 2.6.1.5, 2.6.1.57, 2.6.1.9
   2-oxoglutarate + L-tyrosine zwitterion <-> 3-(4-hydroxyphenyl)pyruvate + L-glutamate  (intracellular)
   Genes: Haur_3670 or Haur_4535
   KEGG R00734

4. L-Tyrosine:oxygen oxidoreductase (deaminating) (MNXR14134_i), EC 1.4.3.2
   H(+) + H2O + dioxygen + L-tyrosine zwitterion <-> H(+) + NH4(+) + 3-(4-hydroxyphenyl)pyruvate + hydrogen peroxide  (intracellular)
   Genes: Haur_3670 or Haur_4535
   KEGG R00729

5. L-tyrosine:pyruvate aminotransferase (MNXR18726_i), EC 2.6.1.58
   pyruvate + L-tyrosine zwitterion <-> 3-(4-hydroxyphenyl)pyruvate + L-alanine zwitterion  (intracellular)
   Genes: Haur_3670 or Haur_4535
   KEGG R09254

6. Tyramine:oxygen oxidoreductase(deaminating)(flavin-containing) (MNXR5174_i), EC 1.4.3.21, 1.4.3.22, 1.4.3.4, 1.4.3.6, 1.4.9.2
   H2O + dioxygen + tyramine <-> NH4(+) + hydrogen peroxide + (4-hydroxyphenyl)acetaldehyde  (intracellular)
   Genes: Haur_3112
   KEGG R02382

7. 4-Hydroxyphenylethanol:NAD+ oxidoreductase (MNXR15629_i), EC 1.1.1.1, 1.1.1.90
   H(+) + NADH(2-) + (4-hydroxyphenyl)acetaldehyde <-> 2-(4-hydroxyphenyl)ethanol + NAD(+)  (intracellular)
   Genes: MetaCyc_GHYA_341_MONOMER or MetaCyc_GHYA_726_MONOMER or MetaCyc_GHYA_1525_MONOMER or MetaCyc_GHYA_1526_MONOMER or MetaCyc_GHYA_1553_MONOMER or MetaCyc_GHYA_1753_MONOMER or MetaCyc_GHYA_2911_MONOMER or MetaCyc_GHYA_2983_MONOMER or MetaCyc_GHYA_3936_MONOMER or MetaCyc_GHYA_3947_MONOMER
   KEGG R04304

8. 3,4-dihydroxyphenylethyleneglycol:NAD+ oxidoreductase (MNXR111_i), EC 1.1.1.1
   3,4-dihydroxyphenylethyleneglycol + NAD(+) <-> H(+) + NADH(2-) + 3,4-dihydroxymandelaldehyde  (intracellular)
   Genes: Haur_4348 or MetaCyc_GHYA_341_MONOMER or MetaCyc_GHYA_726_MONOMER or MetaCyc_GHYA_1525_MONOMER or MetaCyc_GHYA_1526_MONOMER or MetaCyc_GHYA_1553_MONOMER or MetaCyc_GHYA_1753_MONOMER or MetaCyc_GHYA_2911_MONOMER or MetaCyc_GHYA_2983_MONOMER or MetaCyc_GHYA_3936_MONOMER or MetaCyc_GHYA_3947_MONOMER
   KEGG R04880

9. 4-(2-Aminoethyl)-1,2-benzenediol:oxygen oxidoreductase(deaminating)(flavin-containing) (MNXR222_i), EC 1.4.3.21, 1.4.3.4, 1.4.3.6, 1.4.9.2
   H2O + dopamine + dioxygen <-> 3,4-dihydroxyphenylacetaldehyde + NH4(+) + hydrogen peroxide  (intracellular)
   Genes: Haur_3112
   KEGG R04300

10. R03943 (MNXR41372_i), EC 2.1.1.-
   H(+) + S-adenosyl-L-homocysteine + Hordenine <-> S-adenosyl-L-methionine + N-methyltyraminium  (intracellular)
   Genes: Haur_0615
   KEGG R03943

11. 4-fumarylacetoacetate fumarylhydrolase (MNXR2339_i), EC 3.7.1.2
   H2O + 4-fumarylacetoacetate(2-) <-> H(+) + acetoacetate + fumarate(2-)  (intracellular)
   Genes: Haur_1208 or Haur_4887 or MetaCyc_GHYA_1230_MONOMER or MetaCyc_GHYA_4947_MONOMER
   KEGG R01364

Genes: Haur_2764, MetaCyc_GHYA_1917_MONOMER, MetaCyc_GHYA_2795_MONOMER, Haur_4348, MetaCyc_GHYA_341_MONOMER, MetaCyc_GHYA_726_MONOMER, MetaCyc_GHYA_1525_MONOMER, MetaCyc_GHYA_1526_MONOMER, MetaCyc_GHYA_1553_MONOMER, MetaCyc_GHYA_1753_MONOMER, MetaCyc_GHYA_2911_MONOMER, MetaCyc_GHYA_2983_MONOMER, MetaCyc_GHYA_3936_MONOMER, MetaCyc_GHYA_3947_MONOMER, Haur_2762, MetaCyc_GHYA_2793_MONOMER, Haur_3670, Haur_4535, Haur_3112, Haur_0615, Haur_1208, Haur_4887, MetaCyc_GHYA_1230_MONOMER, MetaCyc_GHYA_4947_MONOMER